Cholesterol metabolism in Enhydrobacter aerosaccus ATCC 27094
Subsystem of AGORA2 Enhydrobacter aerosaccus ATCC 27094, a genome-scale metabolic model of Enhydrobacter aerosaccus ATCC 27094, version 2.01. It holds 3 reactions and 3 genes.

- Dimethylallyl diphosphate + Isopentenyl diphosphate => Geranyl diphosphate + Diphosphate in the cytosol. Dimethylallyltranstransferase (EC 2.5.1.1), encoded by Enhydrobacter_aerosaccus_ATCC_27094__.RAST.CDS.4491 and unknown genes. Rhea 22411; KEGG R01658; MetaNetX MNXR97512.
- Geranyl diphosphate + Isopentenyl diphosphate => Farnesyl diphosphate + Diphosphate in the cytosol. Geranyltranstransferase (EC 2.5.1.10), encoded by Enhydrobacter_aerosaccus_ATCC_27094__.RAST.CDS.4491 and unknown genes. Rhea 19364; KEGG R02003; MetaNetX MNXR99634.
- Farnesyl diphosphate + Isopentenyl diphosphate => Diphosphate + trans,trans,cis-Geranylgeranyl diphosphate in the cytosol. Farnesyltranstransferase (Trans, Trans, Cis-Geranylgeranyl Diphosphate-Generating) (EC 2.5.1.-), encoded by Enhydrobacter_aerosaccus_ATCC_27094__.RAST.CDS.4798 or Enhydrobacter_aerosaccus_ATCC_27094__.RAST.CDS.1428. MetaNetX MNXR99666.

Genes: Enhydrobacter_aerosaccus_ATCC_27094__.RAST.CDS.4491, Enhydrobacter_aerosaccus_ATCC_27094__.RAST.CDS.4798, Enhydrobacter_aerosaccus_ATCC_27094__.RAST.CDS.1428